L-tryptophan biosynthesis in Streptococcus henryi

Class: Amino-acid biosynthesis. Proteins placed by automatic annotation (unreviewed entries).

Sub-pathway: L-tryptophan from chorismate
Step 1 of 5: anthranilate synthase (EC 4.1.3.27). Genes: trpE (SAMN02910293_01378, A0A1G6C3U5)
  chorismate + L-glutamine = anthranilate + pyruvate + L-glutamate + H(+) [RHEA:21732]
Step 2 of 5: anthranilate phosphoribosyltransferase (EC 2.4.2.18). Genes: trpD (SAMN02910293_01376, A0A1G6C3R4)
  N-(5-phospho-beta-D-ribosyl)anthranilate + diphosphate = 5-phospho-alpha-D-ribose 1-diphosphate + anthranilate [RHEA:11768]
Step 3 of 5: phosphoribosylanthranilate isomerase (EC 5.3.1.24). Genes: trpF (SAMN02910293_01374, A0A1G6C3V0)
  N-(5-phospho-beta-D-ribosyl)anthranilate = 1-(2-carboxyphenylamino)-1-deoxy-D-ribulose 5-phosphate [RHEA:21540]
Step 4 of 5: indole-3-glycerol-phosphate synthase (EC 4.1.1.48). Genes: trpC (SAMN02910293_01375, A0A1G6C3S9)
  1-(2-carboxyphenylamino)-1-deoxy-D-ribulose 5-phosphate + H(+) = (1S,2R)-1-C-(indol-3-yl)glycerol 3-phosphate + CO2 + H2O [RHEA:23476]
Step 5 of 5: tryptophan synthase (EC 4.2.1.20). Genes: trpB (SAMN02910293_01373, A0A1G6C3P2), trpA (SAMN02910293_01372, A0A1G6C3P7), trpB (SAMN02910293_01380, A0A1G6C3U7)
  (1S,2R)-1-C-(indol-3-yl)glycerol 3-phosphate + L-serine = D-glyceraldehyde 3-phosphate + L-tryptophan + H2O [RHEA:10532]
